A KEGG organism pathway
Organism: Erwinia billingiae (Prokaryotes > Bacteria > Enterobacteria > Erwinia)
Derived from the reference map by orthology, which does not show that the pathway is active here.

Reactions:
- 2,5-Dichloro-carboxymethylenebut-2-en-4-olide => 2,5-Dichloro-4-oxohex-2-enedioate. 2,5-Dichloro-carboxymethylenebut-2-en-4-olide + H2O <=> 2,5-Dichloro-4-oxohex-2-enedioate (R06835, EC 3.1.1.45). Catalysed by carboxymethylenebutenolidase: EbC_02300, EbC_37700.
- Chloroacetic acid => Glycolate. Chloroacetic acid + H2O <=> Glycolate + Hydrochloric acid (R05287, EC 3.8.1.2, 3.8.1.3). Catalysed by 2-haloacid dehalogenase: EbC_pEb17200320, EbC_28350; haloacetate dehalogenase: EbC_06280.
- cis-2-Chloro-4-carboxymethylenebut-2-en-1,4-olide => 2-Chloromaleylacetate. cis-2-Chloro-4-carboxymethylenebut-2-en-1,4-olide + H2O <=> 2-Chloromaleylacetate (R05511, EC 3.1.1.45). Catalysed by carboxymethylenebutenolidase: EbC_02300, EbC_37700.
- trans-4-Carboxymethylenebut-2-en-4-olide => 2-Maleylacetate. trans-4-Carboxymethylenebut-2-en-4-olide + H2O <=> 2-Maleylacetate (R06838, EC 3.1.1.45). Catalysed by carboxymethylenebutenolidase: EbC_02300, EbC_37700.
- cis-4-Carboxymethylenebut-2-en-4-olide => 2-Maleylacetate. cis-4-Carboxymethylenebut-2-en-4-olide + H2O <=> 2-Maleylacetate (R03893, EC 3.1.1.45). Catalysed by carboxymethylenebutenolidase: EbC_02300, EbC_37700.
- Protoanemonin => cis-Acetylacrylate. Protoanemonin + H2O <=> cis-Acetylacrylate (R05510, EC 3.1.1.45). Catalysed by carboxymethylenebutenolidase: EbC_02300, EbC_37700.
- 2,3,5-Trichlorodienelactone => 2,3,5-Trichloromaleylacetate. 2,3,5-Trichlorodienelactone + H2O <=> 2,3,5-Trichloromaleylacetate (R09136, EC 3.1.1.45). Catalysed by carboxymethylenebutenolidase: EbC_02300, EbC_37700.

Name of this pathway: Chlorocyclohexane and chlorobenzene degradation - Erwinia billingiae
KEGG pathway ebi00361
Class: Metabolism > Xenobiotics biodegradation and metabolism
